iYali4 (Yarrowia_lipolytica_W29-GEM): Phenylalanine, tyrosine and tryptophan biosynthesis / Biosynthesis of secondary metabolites / Biosynthesis of amino acids
Organism: Yarrowia lipolytica CLIB122
14 reactions and 10 genes.

1. 2-deoxy-D-arabino-heptulosonate 7-phosphate synthetase
   D-erythrose 4-phosphate + H2O + phosphoenolpyruvate -> 7-phospho-2-dehydro-3-deoxy-D-arabino-heptonic acid + phosphate  (mitochondrion)
   Genes: YALI0B20020g or YALI0C06952g

2. 3-deoxy-D-arabino-heptulosonate 7-phosphate synthetase
   D-erythrose 4-phosphate + H2O + phosphoenolpyruvate -> 7-phospho-2-dehydro-3-deoxy-D-arabino-heptonic acid + phosphate  (cytoplasm)
   Genes: YALI0B20020g or YALI0C06952g

3. 3-dehydroquinate synthase
   7-phospho-2-dehydro-3-deoxy-D-arabino-heptonic acid -> 3-dehydroquinate + phosphate  (cytoplasm)
   Genes: YALI0F12639g

4. 3-dehydroquinate dehydratase
   3-dehydroquinate -> 3-dehydroshikimate + H2O  (cytoplasm)
   Genes: YALI0F12639g

5. shikimate dehydrogenase
   3-dehydroshikimate + H+ + NADPH -> NADP(+) + shikimate  (cytoplasm)
   Genes: YALI0F12639g

6. shikimate kinase
   ATP + shikimate -> 3-phosphoshikimic acid + ADP + H+  (cytoplasm)
   Genes: YALI0F12639g

7. 3-phosphoshikimate 1-carboxyvinyltransferase
   3-phosphoshikimic acid + phosphoenolpyruvate -> 5-O-(1-carboxyvinyl)-3-phosphoshikimic acid + phosphate  (cytoplasm)
   Genes: YALI0F12639g

8. chorismate synthase
   5-O-(1-carboxyvinyl)-3-phosphoshikimic acid -> chorismate + phosphate  (cytoplasm)
   Genes: YALI0D17930g

9. anthranilate synthase
   chorismate + L-glutamine -> anthranilate + H+ + L-glutamate + pyruvate  (cytoplasm)
   Genes: YALI0E14751g and YALI0D11110g

10. anthranilate phosphoribosyltransferase
   anthranilate + PRPP -> diphosphate + N-(5-phospho-beta-D-ribosyl)anthranilate  (cytoplasm)
   Genes: YALI0D27170g

11. phosphoribosylanthranilate isomerase
   N-(5-phospho-beta-D-ribosyl)anthranilate -> 1-(2-carboxyphenylamino)-1-deoxy-D-ribulose 5-phosphate  (cytoplasm)
   Genes: YALI0B07667g

12. indole-3-glycerol-phosphate synthase
   1-(2-carboxyphenylamino)-1-deoxy-D-ribulose 5-phosphate + H+ -> 1-C-(indol-3-yl)glycerol 3-phosphate + CO2 + H2O  (cytoplasm)
   Genes: YALI0D11110g

13. chorismate mutase
   chorismate -> prephenate  (cytoplasm)
   Genes: YALI0E17479g

14. prephenate dehydratase
   H+ + prephenate -> CO2 + H2O + keto-phenylpyruvate  (cytoplasm)
   Genes: YALI0B17336g

Genes: YALI0B20020g, YALI0C06952g, YALI0F12639g, YALI0D27170g, YALI0E14751g, YALI0D11110g, YALI0E17479g, YALI0D17930g, YALI0B07667g, YALI0B17336g